Organism: Pseudomonas fluorescens SBW25
Source: PFLU216595Cyc 22.5 (computationally predicted pathway/genome database)

Reaction steps:
1. ATP + L-methionine + H2O => S-adenosyl-L-methionine + phosphate + diphosphate (EC 2.5.1.6)
   enzyme: S-adenosylmethionine synthase, encoded by PFLU_RS28105

Genes (1): PFLU_RS28105

The pathway described above is: S-adenosyl-L-methionine biosynthesis

Identifier: SAM-PWY
Synonyms: S-adenosylmethionine biosynthesis
Pathway class: Cofactor, Prosthetic Group, Electron Carrier, and Vitamin Biosynthesis
Part of: S-adenosyl-L-methionine cycle I; L-cysteine biosynthesis VI (from L-methionine)
Evidence: computational
